Hydrolases: acting on carbon-nitrogen bonds, other than peptide bonds (EC 3.5) in the metabolic network rhea_BIFLO of Bifidobacterium longum (strain NCC 2705)

- L-glutamine + H2O <=> NH4(+) + L-glutamate [generic compartment 1]. Genes: BL0067 or BL1299 or BL1145 or BL0874. EC 3.5.1.2, 6.3.4.2, 6.3.5.5, 4.3.3.6
- dCTP deaminase (dUMP-forming): diphosphate + dUMP + NH4(+) <=> dCTP + 2 H2O [generic compartment 1]. Genes: BL1512. EC 3.5.4.30
- phosphoribosyl-AMP cyclohydrolase: 1-(5-phospho-beta-D-ribosyl)-5-[(5-phospho-beta-D-ribosylamino)methylideneamino]imidazole-4-carboxamide <=> 1-(5-phospho-beta-D-ribosyl)-5'-AMP + H2O [generic compartment 1]. Genes: BL0686. EC 3.5.4.19
- peptide deformylase: N-terminal N-formyl-L-methionyl-[peptide] + H2O <=> N-terminal L-methionyl-[peptide] + formate [generic compartment 1]. Genes: BL1186 or BL1502. EC 3.5.1.88
- IMP cyclohydrolase: IMP + H2O <=> 5-formamido-1-(5-phospho-D-ribosyl)imidazole-4-carboxamide [generic compartment 1]. Genes: BL0735. EC 3.5.4.10, 2.1.2.3
- methenyltetrahydrofolate cyclohydrolase: (6R)-10-formyltetrahydrofolate + H(+) <=> (6R)-5,10-methenyltetrahydrofolate + H2O [generic compartment 1]. Genes: BL0993. EC 3.5.4.9
- glucosamine-6-phosphate deaminase: beta-D-fructose 6-phosphate + NH4(+) <=> alpha-D-glucosamine 6-phosphate + H2O [generic compartment 1]. Genes: BL1343. EC 3.5.99.6
- GTP cyclohydrolase I: GTP + H2O <=> 7,8-dihydroneopterin 3'-triphosphate + H(+) + formate [generic compartment 1]. Genes: BL1683. EC 3.5.4.16
